Ubiquinone and other terpenoid-quinone biosynthesis in Candidatus Blochmanniella vafra str. BVAF
Subsystem of KBase model GCF_000185985.2, a genome-scale metabolic model of Candidatus Blochmanniella vafra str. BVAF. It holds 14 reactions and 8 genes.
The model file names no subsystems; reactions are grouped by the subsystem or pathway that their identifiers have in BiGG, VMH, KEGG or MetaCyc, so a group may be only a fragment of its pathway.

- 2-Oxoglutarate + L-Tyrosine ⇌ L-Glutamate + p-hydroxyphenylpyruvate in the cytosol. L-Tyrosine:2-oxoglutarate aminotransferase (EC 2.6.1.1, 2.6.1.5, 2.6.1.57), encoded by BVAF_RS02100 or BVAF_RS02310.
- Chorismate → Isochorismate in the cytosol. Chorismate hydroxymutase (EC 5.4.4.2, 5.4.99.6), no gene assigned.
- SHCHC → H2O + Succinylbenzoate in the cytosol. (1R,6R)-6-hydroxy-2-succinylcyclohexa-2,4-diene-1-carboxylate hydrolyase (2-succinylbenzoate-forming) (EC 4.2.1.113), no gene assigned.
- ATP + CoA + Succinylbenzoate → PPi + AMP + H+ + Succinylbenzoyl-CoA in the cytosol. O-Succinylbenzoate:CoA ligase (AMP-forming) (EC 6.2.1.26), no gene assigned.
- Succinylbenzoyl-CoA → CoA + 1-4-Dihydroxy-2-naphthoate in the cytosol. O-Succinylbenzoyl-CoA 1,4-dihydroxy-2-naphthoate-lyase (EC 4.1.3.36), no gene assigned.
- S-Adenosyl-L-methionine + 2-Octaprenyl-6-methoxy-1,4-benzoquinone → S-Adenosyl-homocysteine + H+ + 2-Octaprenyl-3-methyl-6-methoxy-1,4-benzoquinone in the cytosol. rxn03397_c0 (EC 2.1.1.201), no gene assigned.
- S-Adenosyl-L-methionine + 2-Octaprenyl-3-methyl-5-hydroxy-6-methoxy-1,4-benzoquinone ⇌ S-Adenosyl-homocysteine + H+ + Ubiquinone-8 in the cytosol. 3-demethylubiquinone-9 3-o-methyltransferase (EC 2.1.1.64), encoded by BVAF_RS02375.
- S-Adenosyl-L-methionine + 2-Octaprenyl-6-hydroxyphenol ⇌ S-Adenosyl-homocysteine + H+ + 2-Octaprenyl-6-methoxyphenol in the cytosol. S-adenosyl-L-methionine:3-(all-trans-octaprenyl)benzene-1,2-diol 2-O-methyltransferase (EC 2.1.1.222), encoded by BVAF_RS02375.
- NADPH + O2 + H+ + 2-Octaprenyl-3-methyl-6-methoxy-1,4-benzoquinone → H2O + NADP + 2-Octaprenyl-3-methyl-5-hydroxy-6-methoxy-1,4-benzoquinone in the cytosol. 2-Octaprenyl-3-methyl-6-methoxy-1,4-benzoquinone ,NADPH2:oxygen oxidoreductase (EC 1.14.13.-), encoded by BVAF_RS01590.
- Chorismate → Pyruvate + 4-Hydroxybenzoate in the cytosol. chorismate pyruvate-lyase (4-hydroxybenzoate-forming) (EC 4.1.3.40), no gene assigned.
- 4-Hydroxybenzoate + Solanesyl diphosphate ⇌ PPi + H+ + Nonaprenyl-4-hydroxybenzoate in the cytosol. solanesyl-diphosphate:4-hydroxybenzoate nonaprenyltransferase (EC 2.5.1.39), encoded by BVAF_RS00115.
- 4-Hydroxybenzoate + Farnesylfarnesylgeraniol → PPi + H+ + 3-Octaprenyl-4-hydroxybenzoate in the cytosol. all-trans-octaprenyl-diphosphate:4-hydroxybenzoate 3-octaprenyltransferase (EC 2.5.1.-, 2.5.1.39), encoded by BVAF_RS00115.
- H+ + 3-Octaprenyl-4-hydroxybenzoate → CO2 + 2-Octaprenylphenol in the cytosol. 3-octaprenyl-4-hydroxybenzoate carboxy-lyase (EC 4.1.1.-), encoded by BVAF_RS03080 or BVAF_RS01875.
- NADPH + O2 + H+ + 2-Octaprenylphenol → H2O + NADP + 2-Octaprenyl-6-hydroxyphenol in the cytosol. rxn03394 (EC 1.14.13.-), encoded by BVAF_RS03085.

Genes: BVAF_RS02375, BVAF_RS00115, BVAF_RS02100, BVAF_RS02310, BVAF_RS01590, BVAF_RS03080, BVAF_RS01875, BVAF_RS03085